Proline degradation in Glaesserella parasuis SH0165

Genome GCF_000021885.1 (Gammaproteobacteria); 2 of 2 orthologous groups present.

- AdhE, Succinate-semialdehyde dehydrogenase (COG1012; EC 1.2.1.16): HAPS_RS07490 (WP_010786401.1, 503 aa)
- PutA, Proline dehydrogenase (COG0506; EC 1.5.5.2): HAPS_RS06500 (WP_015939731.1, 1203 aa)
